Organism: Idiomarina zobellii. Proteins placed by automatic annotation (unreviewed entries).

Sub-pathway: iminoaspartate from L-aspartate (oxidase route)
Step 1 of 1: L-aspartate oxidase (EC 1.4.3.16). Genes: AFK76_02145 (A0A837NI31)
  L-aspartate + O2 = iminosuccinate + H2O2 [RHEA:25876]

Sub-pathway: quinolinate from L-kynurenine
Step 2 of 3: kynureninase (EC 3.7.1.3). Genes: kynU (AFK76_07430, A0A837NHE8)
  3-hydroxy-L-kynurenine + H2O = 3-hydroxyanthranilate + L-alanine + H(+) [RHEA:25143]
  L-kynurenine + H2O = anthranilate + L-alanine + H(+) [RHEA:16813]

Sub-pathway: quinolinate from iminoaspartate
Step 1 of 1: quinolinate synthase (EC 2.5.1.72). Genes: nadA (AFK76_03515, A0A837NJA2)
  iminosuccinate + dihydroxyacetone phosphate = quinolinate + phosphate + 2 H2O + H(+) [RHEA:25888]

Sub-pathway: nicotinate D-ribonucleotide from quinolinate
Step 1 of 1: nicotinate-nucleotide diphosphorylase (carboxylating) (EC 2.4.2.19). Genes: AFK76_04020 (A0A837NJF0)
  nicotinate beta-D-ribonucleotide + CO2 + diphosphate = quinolinate + 5-phospho-alpha-D-ribose 1-diphosphate + 2 H(+) [RHEA:12733]

Sub-pathway: deamido-NAD(+) from nicotinate D-ribonucleotide
Step 1 of 1: nicotinate-nucleotide adenylyltransferase (EC 2.7.7.18). Genes: nadD (AFK76_02850, A0A837NGQ9)
  nicotinate beta-D-ribonucleotide + ATP + H(+) = deamido-NAD(+) + diphosphate [RHEA:22860]

Sub-pathway: NAD(+) from deamido-NAD(+) (L-Gln route)
Step 1 of 1: NAD(+) synthase (glutamine-hydrolyzing) (EC 6.3.5.1). Genes: nadE (AFK76_09210, A0A837N947)
  deamido-NAD(+) + L-glutamine + ATP + H2O = L-glutamate + AMP + diphosphate + NAD(+) + H(+) [RHEA:24384]

Pathway: NAD(+) biosynthesis (cofactor biosynthesis) in Idiomarina zobellii.
